Organism: Selaginella moellendorffii
Source: MapMan bin assignment (PLAZA 5.0)

Arginine (5):
SMO117G0108, SMO367G0287, SMO137G0182, SMO203G0088, SMO353G0068

Gamma-aminobutyrate (5):
SMO196G0057, SMO163G0080, SMO119G0197, SMO115G0307, SMO364G0446

Proline (2):
SMO118G0249, SMO143G0150

Lysine (4):
SMO118G0107, SMO145G0289, SMO364G0024, SMO367G0849

Threonine (2):
SMO145G0281, SMO367G0954

Cysteine (4):
SMO119G0061 SMO146G0108 SMO146G0188 SMO364G0689

Branched-chain (22):
SMO119G0269, SMO228G0018, SMO112G0023, SMO306G0037, SMO174G0042, SMO347G0639, SMO112G0071, SMO364G0547, SMO356G0665, SMO112G0045, SMO367G1060, SMO348G0031, SMO144G0156, SMO174G0062, SMO351G0440, SMO130G0001, SMO141G0282, SMO145G0254, SMO236G0052, SMO169G0265, SMO301G0008, SMO270G0088

Aromatic (11):
SMO119G0438, SMO119G0176, SMO137G0224, SMO196G0040, SMO361G0278, SMO203G0007, SMO351G0613, SMO270G0047, SMO118G0012, SMO119G0337, SMO361G0778

Methionine (1):
SMO364G0385

MapMan bin: Amino acid metabolism > degradation
Identifier: 4.2
Parent bin: Amino acid metabolism
Child terms with annotated genes: Amino acid metabolism > degradation > arginine (5); Amino acid metabolism > degradation > gamma-aminobutyrate (GABA) (5); Amino acid metabolism > degradation > proline (2); Amino acid metabolism > degradation > lysine (4); Amino acid metabolism > degradation > threonine (2); Amino acid metabolism > degradation > cysteine (4); Amino acid metabolism > degradation > branched-chain amino acid (22); Amino acid metabolism > degradation > aromatic amino acid (11); Amino acid metabolism > degradation > methionine (1)
